Organism: Flavobacterium xueshanense. Proteins placed by automatic annotation (unreviewed entries).

Sub-pathway: thiamine phosphate from 4-amino-2-methyl-5-diphosphomethylpyrimidine and 4-methyl-5-(2-phosphoethyl)-thiazole
Step 1 of 1: thiamine phosphate synthase (EC 2.5.1.3). Genes: thiE (SAMN04488131_101380, A0A1I1ZL24)
  2-[(2R,5Z)-2-carboxy-4-methylthiazol-5(2H)-ylidene]ethyl phosphate + 4-amino-2-methyl-5-(diphosphooxymethyl)pyrimidine + 2 H(+) = thiamine phosphate + CO2 + diphosphate [RHEA:47844]
  2-(2-carboxy-4-methylthiazol-5-yl)ethyl phosphate + 4-amino-2-methyl-5-(diphosphooxymethyl)pyrimidine + 2 H(+) = thiamine phosphate + CO2 + diphosphate [RHEA:47848]
  4-methyl-5-(2-phosphooxyethyl)-thiazole + 4-amino-2-methyl-5-(diphosphooxymethyl)pyrimidine + H(+) = thiamine phosphate + diphosphate [RHEA:22328]

Sub-pathway: thiamine diphosphate from thiamine phosphate
Step 1 of 1: thiamine-phosphate kinase (EC 2.7.4.16). Genes: thiL (SAMN04488131_11480, A0A1I2HMR4)
  thiamine phosphate + ATP = thiamine diphosphate + ADP [RHEA:15913]

Not placed at a step:
Member: phosphomethylpyrimidine synthase (EC 4.1.99.17). Genes: thiC (SAMN04488131_101377, A0A1I1ZPG9)
  5-amino-1-(5-phospho-beta-D-ribosyl)imidazole + S-adenosyl-L-methionine = 4-amino-2-methyl-5-(phosphooxymethyl)pyrimidine + CO + 5'-deoxyadenosine + formate + L-methionine + 3 H(+) [RHEA:24840]
Member: thiazole synthase (EC 2.8.1.10). Genes: thiG (SAMN04488131_101381, A0A1I1ZL47)
  [ThiS sulfur-carrier protein]-C-terminal-Gly-aminoethanethioate + 2-iminoacetate + 1-deoxy-D-xylulose 5-phosphate = [ThiS sulfur-carrier protein]-C-terminal Gly-Gly + 2-[(2R,5Z)-2-carboxy-4-methylthiazol-5(2H)-ylidene]ethyl phosphate + 2 H2O + H(+) [RHEA:26297]

Pathway: thiamine diphosphate biosynthesis (cofactor biosynthesis) in Flavobacterium xueshanense.
